# Vitamin B6 metabolism - Chenggangzhangella methanolivorans
KEGG pathway cmet00750
Organism: Chenggangzhangella methanolivorans (Prokaryotes > Bacteria > Alphaproteobacteria > Chenggangzhangella)
Projected from a reference pathway through KEGG orthologs, so not all of it need apply to this organism.
Only part of this genome's gene assignments is listed here.
Class: Metabolism > Metabolism of cofactors and vitamins

[Reactions]
* 2-Oxo-3-hydroxy-4-phosphobutanoate <=> O-Phospho-4-hydroxy-L-threonine. O-Phospho-4-hydroxy-L-threonine + 2-Oxoglutarate <=> 2-Oxo-3-hydroxy-4-phosphobutanoate + L-Glutamate (R05085, EC 2.6.1.52). Catalysed by phosphoserine aminotransferase: K6K41_20955.
* O-Phospho-4-hydroxy-L-threonine => 2-Amino-3-oxo-4-phosphonooxybutyrate. O-Phospho-4-hydroxy-L-threonine + NAD+ <=> 2-Amino-3-oxo-4-phosphonooxybutyrate + NADH + H+ (R05681, EC 1.1.1.262). Catalysed by 4-hydroxythreonine-4-phosphate dehydrogenase: pdxA (K6K41_24010).
* 2-Amino-3-oxo-4-phosphonooxybutyrate => 3-Amino-2-oxopropyl phosphate. 2-Amino-3-oxo-4-phosphonooxybutyrate <=> 3-Amino-2-oxopropyl phosphate + CO2 (R07406, EC 1.1.1.262). Catalysed by 4-hydroxythreonine-4-phosphate dehydrogenase: pdxA.
* Pyridoxine <=> Pyridoxal. Pyridoxine + NADP+ <=> Pyridoxal + NADPH + H+ (R01708, EC 1.1.1.65). Catalysed by pyridoxine 4-dehydrogenase: K6K41_07535, K6K41_14805.
